Bacterial secretion system - Aeromicrobium erythreum
KEGG pathway aer03070
Organism: Aeromicrobium erythreum (Prokaryotes > Bacteria > Actinomycetota > Aeromicrobium)
Derived from the reference map by orthology, which does not show that the pathway is active here.
Class: Environmental Information Processing > Membrane transport

Genes
  AERYTH_09860: hypothetical protein [K03072]
  AERYTH_10135: preprotein translocase subunit SecD [K12257]
  AERYTH_09855: hypothetical protein [K03074]
  AERYTH_03525: preprotein translocase subunit SecE [K03073]
  AERYTH_09415: preprotein translocase subunit SecG [K03075]
  AERYTH_13560: preprotein translocase subunit SecY [K03076]
  AERYTH_09865: hypothetical protein [K03210]
  AERYTH_17210: preprotein translocase subunit YidC [K03217]
  AERYTH_15200: hypothetical protein [K03217]
  AERYTH_05080: preprotein translocase subunit SecA [K03070; EC 7.4.2.8]
  AERYTH_07300: cell division protein FtsY [K03110]
  AERYTH_07320: signal recognition particle [K03106; EC 3.6.5.4]
  AERYTH_08920: hypothetical protein [K03116]
  AERYTH_13890: hypothetical protein [K03116]
  AERYTH_05730: translocase [K03117]
  AERYTH_08915: preprotein translocase subunit TatC [K03118]
